# Selenocompound metabolism - Bacillus pseudomycoides 219298
KEGG pathway bmyc00450
Organism: Bacillus pseudomycoides 219298 (Prokaryotes > Bacteria > Bacilli > Bacillus)
The steps and any description are KEGG's general ones. This genome's genes are matched to them by orthology.
Class: Metabolism > Metabolism of other amino acids

Reactions
- L-Selenocysteine => L-Alanine + Hydrogen selenide. L-Selenocysteine + Reduced acceptor <=> Hydrogen selenide + L-Alanine + Acceptor (R03599, EC 4.4.1.16). Catalysed by cysteine desulfurase / selenocysteine lyase: DJ92_2079.
- Selenate => Adenylyl selenate. ATP + Selenate <=> Diphosphate + Adenylyl selenate (R04929, EC 2.7.7.4). Catalysed by sulfate adenylyltransferase: sat (DJ92_4072).
- L-Selenocysteine => L-Selenocystathionine. O-Phosphorylhomoserine + L-Selenocysteine <=> L-Selenocystathionine + Orthophosphate (R04944, EC 2.5.1.48). Catalysed by cystathionine gamma-synthase: metB (DJ92_1360).
- L-Selenocystathionine => Selenohomocysteine. L-Selenocystathionine + H2O <=> Selenohomocysteine + Ammonia + Pyruvate (R04941, EC 4.4.1.13). Catalysed by cysteine-S-conjugate beta-lyase: metC (DJ92_1361); cysteine-S-conjugate beta-lyase: patB (DJ92_1994).
- Selenohomocysteine => L-Selenomethionine. Selenohomocysteine + 5-Methyltetrahydropteroyltri-L-glutamate <=> L-Selenomethionine + Tetrahydropteroyltri-L-glutamate (R09365, EC 2.1.1.13, 2.1.1.14). Catalysed by 5-methyltetrahydrofolate--homocysteine methyltransferase: metH (DJ92_1358); 5-methyltetrahydropteroyltriglutamate--homocysteine methyltransferase: metE (DJ92_1099); methionine synthase / methylenetetrahydrofolate reductase (NADH): DJ92_1359.
- L-Selenomethionine => Methaneselenol. L-Selenomethionine + H2O <=> Methaneselenol + Ammonia + 2-Oxobutanoate (R04770, EC 4.4.1.11). Catalysed by methionine-gamma-lyase: megL (DJ92_1747).
- L-Selenomethionine => Selenomethionyl-tRNA(Met). ATP + L-Selenomethionine + tRNA(Met) <=> AMP + Diphosphate + Selenomethionyl-tRNA(Met) (R04773, EC 6.1.1.10). Catalysed by methionyl-tRNA synthetase: metG (DJ92_2124), metG (DJ92_2629).
- L-Selenocysteine => L-Selenocystathionine. O-Succinyl-L-homoserine + L-Selenocysteine <=> L-Selenocystathionine + Succinate (R04946, EC 2.5.1.48). Catalysed by cystathionine gamma-synthase: metB.
- Selenite => Hydrogen selenide. Hydrogen selenide + 3 NADP+ + 3 H2O <=> Selenite + 3 NADPH + 5 H+ (R03596, EC 1.8.1.9). Catalysed by thioredoxin reductase (NADPH): trxB (DJ92_2217).
- Methylselenic acid => Methaneselenol. 2 NADPH + 2 H+ + Methylselenic acid <=> 2 NADP+ + 2 H2O + Methaneselenol (R09372, EC 1.8.1.9). Catalysed by thioredoxin reductase (NADPH): trxB.
